Organism: Brassica rapa
Source: MapMan bin assignment (PLAZA 5.0)

Genes assigned to this bin (2):
- BraA02t06063Z
- BraA09t35696Z

MapMan bin: RNA processing > organelle machinery > pre-mRNA splicing > mitochondrial RNA splicing > group-II intron splicing > splicing factor (mCSF)
Identifier: 16.11.4.2.1.8
Parent bin: RNA processing > organelle machinery > pre-mRNA splicing > mitochondrial RNA splicing > group-II intron splicing
